Organism: Cellulomonas soli. Proteins placed by automatic annotation (unreviewed entries).

Sub-pathway: L-valine from pyruvate
Step 1 of 4: acetolactate synthase (EC 2.2.1.6). Genes: ilvH (CSO01_37080, A0A512PII6), CSO01_37070 (A0A512PIN0)
  2 pyruvate + H(+) = (2S)-2-acetolactate + CO2 [RHEA:25249]
Step 2 of 4: ketol-acid reductoisomerase (NADP(+)) (EC 1.1.1.86); ketol-acid reductoisomerase [NAD(P)(+)] (EC 1.1.1.383). Genes: ilvC (CSO01_37090, A0A512PIG4)
  (2R)-2,3-dihydroxy-3-methylbutanoate + NADP(+) = (2S)-2-acetolactate + NADPH + H(+) [RHEA:22068]
  (2R,3R)-2,3-dihydroxy-3-methylpentanoate + NADP(+) = (S)-2-ethyl-2-hydroxy-3-oxobutanoate + NADPH + H(+) [RHEA:13493]
Step 3 of 4: dihydroxy-acid dehydratase (EC 4.2.1.9). Genes: ilvD_1 (CSO01_29890, A0A512PGE9), ilvD_2 (CSO01_37040, A0A512PIF9)
  (2R,3R)-2,3-dihydroxy-3-methylpentanoate = (S)-3-methyl-2-oxopentanoate + H2O [RHEA:27694]
  (2R)-2,3-dihydroxy-3-methylbutanoate = 3-methyl-2-oxobutanoate + H2O [RHEA:24809]
Step 4 of 4: branched-chain-amino-acid transaminase (EC 2.6.1.42). Genes: ilvE (CSO01_37120, A0A512PII0)
  L-isoleucine + 2-oxoglutarate = (S)-3-methyl-2-oxopentanoate + L-glutamate [RHEA:24801]
  L-leucine + 2-oxoglutarate = 4-methyl-2-oxopentanoate + L-glutamate [RHEA:18321]
  L-valine + 2-oxoglutarate = 3-methyl-2-oxobutanoate + L-glutamate [RHEA:24813]

Pathway: L-valine biosynthesis (amino-acid biosynthesis) in Cellulomonas soli.
